A KEGG organism pathway
Organism: Pseudomonas entomophila (Prokaryotes > Bacteria > other Gammaproteobacteria > Pseudomonas)
Genes are placed on KEGG's reference pathway by orthology. The organism may not use every step.

Reaction sequence 1 (genes listed for only part of it):
1. D-Glucose 1-phosphate => ADP-glucose. Reaction R00948. No gene is listed for this step.
2. ADP-glucose => Amylose. ADP-glucose + Amylose <=> ADP + Amylose (R02421, EC 2.4.1.21). Catalysed by starch synthase: PSEEN2054.
3. Amylose <=> Starch (R02110, EC 2.4.1.18). Catalysed by 1,4-alpha-glucan branching enzyme: glgB (PSEEN2046).
4. Starch => Maltodextrin. Starch + n H2O <=> (n+1) Maltodextrin (R11261, EC 3.2.1.68). Catalysed by isoamylase: PSEEN2049.
5. Maltodextrin <=> 1-alpha-D-[(1->4)-alpha-D-Glucosyl](n-1)-alpha-D-glucopyranoside (R01824, EC 5.4.99.15). Catalysed by (1->4)-alpha-D-glucan 1-alpha-D-glucosylmutase: PSEEN2051.
6. 1-alpha-D-[(1->4)-alpha-D-Glucosyl](n-1)-alpha-D-glucopyranoside => alpha,alpha-Trehalose. 1-alpha-D-[(1->4)-alpha-D-Glucosyl](n-1)-alpha-D-glucopyranoside + H2O <=> alpha,alpha-Trehalose + Maltodextrin (R11256, EC 3.2.1.141). Catalysed by maltooligosyltrehalose trehalohydrolase: PSEEN2053.

Reaction sequence 2:
1. Starch => D-Glucose 1-phosphate. Starch + Orthophosphate <=> Amylose + D-Glucose 1-phosphate (R02111, EC 2.4.1.1). Catalysed by glycogen phosphorylase: glgP (PSEEN5107); 4-alpha-glucanotransferase: PSEEN2052.
2. D-Glucose 1-phosphate <=> D-Glucose 6-phosphate (R08639, EC 5.4.2.2). Catalysed by phosphoglucomutase: pgm (PSEEN2645); phosphomannomutase / phosphoglucomutase: algC (PSEEN5434).

Further reactions:
* D-Glucose 1-phosphate => UDP-glucose. UTP + D-Glucose 1-phosphate <=> Diphosphate + UDP-glucose (R00289, EC 2.7.7.9). Catalysed by UTP--glucose-1-phosphate uridylyltransferase: galU (PSEEN2294).
* D-Glucose => D-Glucose 6-phosphate. ATP + D-Glucose <=> ADP + D-Glucose 6-phosphate (R00299, EC 2.7.1.2). Catalysed by glucokinase: glk (PSEEN4416).
* D-Glucose 6-phosphate <=> D-Fructose 6-phosphate (R00771, EC 5.3.1.9). Catalysed by glucose-6-phosphate isomerase: pgi (PSEEN4737).
* alpha-Maltose 1-phosphate => Amylose. alpha-Maltose 1-phosphate + Amylose(n) <=> Orthophosphate + Amylose(n+2) (R09994, EC 2.4.99.16). Catalysed by starch synthase (maltosyl-transferring): PSEEN2044.
* Cellobiose => D-Glucose. Cellobiose + H2O <=> 2 D-Glucose (R00306, EC 3.2.1.21). Catalysed by beta-glucosidase: bglX (PSEEN4339).
* Cellodextrin => Cellobiose + D-Glucose. Cellodextrin + (n-2) H2O <=> (n-2) D-Glucose + Cellobiose (R02887, EC 3.2.1.21). Catalysed by beta-glucosidase: bglX.
* Starch <=> Dextrin + Maltose (R02112, EC 3.2.1.1). Catalysed by maltose alpha-D-glucosyltransferase / alpha-amylase: PSEEN2045.
* Maltose <=> alpha,alpha-Trehalose (R01557, EC 5.4.99.16). Catalysed by maltose alpha-D-glucosyltransferase / alpha-amylase: PSEEN2045.
* Maltose => D-Glucose + Amylose. Amylose + n D-Glucose <=> n Maltose (R05196, EC 2.4.1.25). Catalysed by 4-alpha-glucanotransferase: PSEEN2052.
* Maltodextrin => Maltose. Maltodextrin + H2O <=> Maltose (R11262, EC 3.2.1.1). Catalysed by maltose alpha-D-glucosyltransferase / alpha-amylase: PSEEN2045.
* D-Fructose => D-Fructose 6-phosphate. ATP + D-Fructose <=> ADP + D-Fructose 6-phosphate (R00760, EC 2.7.1.4). Catalysed by fructokinase: mtlZ (PSEEN1987).
* beta-D-Glucoside => D-Glucose. beta-D-Glucoside + H2O <=> D-Glucose + ROH (R03527, EC 3.2.1.21). Catalysed by beta-glucosidase: bglX.

Name of this pathway: Starch and sucrose metabolism - Pseudomonas entomophila
KEGG pathway pen00500
Class: Metabolism > Carbohydrate metabolism
